Riboflavin biosynthesis in Fructilactobacillus lindneri DSM 20690 = JCM 11027

Class: Cofactor biosynthesis. Proteins placed by automatic annotation (unreviewed entries).

Sub-pathway: 2-hydroxy-3-oxobutyl phosphate from D-ribulose 5-phosphate
Step 1 of 1: 3,4-dihydroxy-2-butanone-4-phosphate synthase (EC 4.1.99.12). Genes: IV52_GL001344 (A0A0R2JLY2)
  D-ribulose 5-phosphate = (2S)-2-hydroxy-3-oxobutyl phosphate + formate + H(+) [RHEA:18457]
